Clusters of the STRING functional association network
Organism: Cajanus cajan

Strictosidine synthase, and Polycistronic mRNA processing: KK1_042393, KK1_031688, KK1_013839, KK1_016400, KK1_019559
Mixed, incl. GDSL-like Lipase/Acylhydrolase, and Lipid transport: KK1_045072, KK1_042353, KK1_040998, KK1_038169, KK1_035883, KK1_035893, KK1_035732, KK1_035506, KK1_035048, KK1_033044, KK1_032738, KK1_031879, KK1_028452, KK1_026915, KK1_025996, KK1_001078, KK1_003894, KK1_023408, KK1_016227, KK1_023889, KK1_009657, KK1_011126, KK1_011127, KK1_011128, KK1_006535
Mostly uncharacterized, incl. Lipid transport, and AI-2E family transporter: KK1_045072, KK1_040998, KK1_035883, KK1_035506, KK1_033044, KK1_032738, KK1_028452, KK1_026915, KK1_003894, KK1_023408, KK1_016227, KK1_009657, KK1_011126, KK1_011127, KK1_011128, KK1_006535
Mostly uncharacterized, incl. AI-2E family transporter, and Lipid transport: KK1_045072, KK1_040998, KK1_035506, KK1_033044, KK1_032738, KK1_028452, KK1_026915, KK1_003894, KK1_023408, KK1_011126, KK1_006535
Mixed, incl. AI-2E family transporter, and Lipid transport: KK1_045072, KK1_035506, KK1_033044, KK1_028452, KK1_003894, KK1_006535
Mixed, incl. Tapetum determinant 1, and deSUMOylase activity: KK1_040998, KK1_032738, KK1_026915, KK1_023408, KK1_011126
Mixed, incl. Cytochrome c oxidase biogenesis protein Cmc1 like, and Dynamin GTPase effector domain: KK1_038169, KK1_035048, KK1_031879, KK1_025996, KK1_001078, KK1_023889
Mixed, incl. Agenet-like domain, and EamA domain: KK1_042327, KK1_034649, KK1_003505, KK1_015574, KK1_023179, KK1_017069, KK1_017608, KK1_019267, KK1_013035, KK1_010028, KK1_020717
EamA domain, and PPR repeat family: KK1_003505, KK1_015574, KK1_023179, KK1_017608, KK1_013035, KK1_020717
Mixed, incl. NatC complex, and Reticulon-like protein B17/18/21: KK1_040557, KK1_031535, KK1_030185, KK1_010106, KK1_010668, KK1_008052
Mixed, incl. Protein of unknown function DUF1997, and L-histidine transmembrane transport: KK1_044803, KK1_039500, KK1_039130, KK1_038934, KK1_037327, KK1_028991, KK1_026711, KK1_000197, KK1_014045, KK1_023442, KK1_017386, KK1_017495, KK1_009047
Mixed, incl. Protein of unknown function DUF1997, and L-histidine transmembrane transport: KK1_044803, KK1_039130, KK1_038934, KK1_037327, KK1_028991, KK1_026711
Mixed, incl. PTBPH1/PTBPH2, RNA recognition motif 2, and Prefoldin beta-like: KK1_039500, KK1_014045, KK1_023442, KK1_017386, KK1_017495
Mixed, incl. Cellulose synthase, RING-type zinc finger, and Putative O-fucosyltransferase, plant: KK1_048229, KK1_046851, KK1_044641, KK1_043039, KK1_041459, KK1_041285, KK1_040435, KK1_040033, KK1_037498, KK1_036612, KK1_034713, KK1_032460, KK1_032226, KK1_032111, KK1_031706, KK1_030345, KK1_028618, KK1_027634, KK1_026961, KK1_026674, KK1_024813, KK1_001029, KK1_002035, KK1_002112, KK1_002977, KK1_003710, KK1_003847, KK1_014287, KK1_014496, KK1_015632, KK1_018771, KK1_018915, KK1_019067, KK1_019428, KK1_012070, KK1_012582, KK1_012628, KK1_021850, KK1_022699, KK1_008299, KK1_008577, KK1_008755, KK1_008908, KK1_008974, KK1_009270, KK1_009388, KK1_010658, KK1_007741, KK1_019808, KK1_020703, KK1_047685, KK1_050532, KK1_050203, KK1_050534
Mixed, incl. Cellulose synthase, RING-type zinc finger, and Putative O-fucosyltransferase, plant: KK1_046851, KK1_044641, KK1_043039, KK1_041459, KK1_041285, KK1_040435, KK1_040033, KK1_037498, KK1_034713, KK1_032460, KK1_031706, KK1_030345, KK1_028618, KK1_027634, KK1_026961, KK1_026674, KK1_024813, KK1_001029, KK1_002035, KK1_002977, KK1_003710, KK1_003847, KK1_014287, KK1_014496, KK1_015632, KK1_018771, KK1_018915, KK1_019067, KK1_019428, KK1_012070, KK1_012582, KK1_012628, KK1_021850, KK1_022699, KK1_008577, KK1_008755, KK1_008908, KK1_008974, KK1_009270, KK1_009388, KK1_010658, KK1_007741, KK1_019808, KK1_047685, KK1_050203, KK1_050534
Mostly uncharacterized, incl. Cellulose synthase, RING-type zinc finger, and Regulation of membrane tubulation: KK1_046851, KK1_044641, KK1_043039, KK1_041459, KK1_041285, KK1_040435, KK1_040033, KK1_037498, KK1_034713, KK1_032460, KK1_031706, KK1_028618, KK1_027634, KK1_026961, KK1_026674, KK1_024813, KK1_001029, KK1_002977, KK1_003710, KK1_003847, KK1_014496, KK1_018915, KK1_019067, KK1_012070, KK1_012582, KK1_012628, KK1_021850, KK1_022699, KK1_008755, KK1_009270, KK1_009388, KK1_010658, KK1_007741, KK1_019808, KK1_047685, KK1_050203, KK1_050534
Mostly uncharacterized, incl. Cellulose synthase, RING-type zinc finger, and Polarity specification of adaxial/abaxial axis: KK1_046851, KK1_044641, KK1_043039, KK1_041459, KK1_041285, KK1_040435, KK1_040033, KK1_037498, KK1_034713, KK1_032460, KK1_031706, KK1_028618, KK1_027634, KK1_026961, KK1_024813, KK1_001029, KK1_003847, KK1_014496, KK1_018915, KK1_019067, KK1_012070, KK1_012582, KK1_012628, KK1_021850, KK1_022699, KK1_008755, KK1_009270, KK1_007741, KK1_019808, KK1_047685, KK1_050203, KK1_050534
Mostly uncharacterized, incl. Cellulose synthase, RING-type zinc finger, and Carbohydrate-binding X8 domain-containing protein, plant: KK1_044641, KK1_043039, KK1_041285, KK1_040435, KK1_040033, KK1_037498, KK1_034713, KK1_031706, KK1_028618, KK1_027634, KK1_026961, KK1_024813, KK1_001029, KK1_018915, KK1_019067, KK1_012070, KK1_012628, KK1_021850, KK1_022699, KK1_008755, KK1_007741, KK1_019808, KK1_050203
Mostly uncharacterized, incl. Donson, and Transcriptional corepressor LEUNIG-like: KK1_044641, KK1_043039, KK1_040033, KK1_037498, KK1_031706, KK1_027634, KK1_001029, KK1_018915, KK1_021850, KK1_008755, KK1_050203
Mixed, incl. Transcriptional corepressor LEUNIG-like, and Zinc finger protein CONSTANS-like: KK1_044641, KK1_040033, KK1_031706, KK1_027634, KK1_018915, KK1_008755
Mixed, incl. Regulation of membrane tubulation, and Topless family: KK1_034713, KK1_024813, KK1_019067, KK1_022699, KK1_019808
Mixed, incl. Specification of symmetry, and Golgi cis cisterna: KK1_046851, KK1_014496, KK1_012582, KK1_009270, KK1_050534
Regulation of membrane tubulation, and Cellulose biosynthesis: KK1_026674, KK1_002977, KK1_003710, KK1_009388, KK1_010658
Mixed, incl. Protein of unknown function DUF639, and Cellulose biosynthesis: KK1_002035, KK1_018771, KK1_019428, KK1_008577, KK1_008908
Synthesis of diphthamide-EEF2: KK1_041698, KK1_039654, KK1_029178, KK1_029179, KK1_027940, KK1_025427, KK1_003052, KK1_023341, KK1_012287, KK1_012293, KK1_009307
Mixed, incl. Plant bZIP transcription factors, and Seed dormancy control: KK1_048229, KK1_032226, KK1_032111, KK1_008299, KK1_050532
Mixed, incl. Protein of unknown function DUF1005, and B-cell receptor-associated protein 29/31: KK1_046174, KK1_031027, KK1_030906, KK1_013726, KK1_022101
Synthesis of diphthamide-EEF2: KK1_041698, KK1_029178, KK1_003052, KK1_023341, KK1_012293, KK1_009307
Mixed, incl. Protein SPIRAL1-like, and Protein of unknown function DUF707: KK1_038095, KK1_024822, KK1_014055, KK1_018737, KK1_024168
Mixed, incl. Ribulose bisphosphate carboxylase/oxygenase activase-like, and Protein of unknown function (DUF616): KK1_033917, KK1_026259, KK1_000227, KK1_001747, KK1_020518
Mixed, incl. Cellular response to sulfur starvation, and Proximal/distal pattern formation: KK1_037499, KK1_026065, KK1_018458, KK1_006168, KK1_048807
Mixed, incl. ETO1-like, and Homeodomain, ZF-HD class: KK1_048427, KK1_046169, KK1_043211, KK1_042660, KK1_040359, KK1_039969, KK1_037887, KK1_037566, KK1_036336, KK1_032370, KK1_030367, KK1_029674, KK1_014876, KK1_012597, KK1_012726, KK1_021716
Mostly uncharacterized, incl. Basal part of cell, and RING/Ubox like zinc-binding domain: KK1_048427, KK1_046169, KK1_040359, KK1_039969, KK1_037887, KK1_037566, KK1_036336, KK1_032370, KK1_012597, KK1_012726, KK1_021716
Mixed, incl. Basal part of cell, and RING/Ubox like zinc-binding domain: KK1_048427, KK1_039969, KK1_037566, KK1_036336, KK1_012726, KK1_021716
Mixed, incl. Clathrin light chain, and ETO1-like: KK1_043211, KK1_042660, KK1_030367, KK1_029674, KK1_014876
Mixed, incl. (1->3)-beta-D-glucan binding, and Calmodulin binding protein, central domain: KK1_048947, KK1_041336, KK1_037711, KK1_031221, KK1_017562, KK1_022511, KK1_020024
Mostly uncharacterized, incl. Domain of unknown function DUF1664, and Vesicle tethering involved in exocytosis: KK1_037693, KK1_029795, KK1_027215, KK1_018883, KK1_019068, KK1_011742, KK1_013287, KK1_023942, KK1_024140, KK1_008215, KK1_047547
Mixed, incl. Domain of unknown function DUF1664, and GEM-like protein: KK1_037693, KK1_019068, KK1_011742, KK1_023942, KK1_008215, KK1_047547
Mixed, incl. Lateral organ boundaries, LOB, and Calmodulin binding protein, central domain: KK1_043292, KK1_033228, KK1_033099, KK1_032587, KK1_030844, KK1_029794, KK1_029790, KK1_029614, KK1_028333, KK1_028119, KK1_026088, KK1_024709, KK1_024482, KK1_000324, KK1_001014, KK1_002736, KK1_002999, KK1_003284, KK1_004196, KK1_014890, KK1_011439, KK1_013649, KK1_022509, KK1_008427, KK1_008828, KK1_008918, KK1_009449, KK1_009938, KK1_010536, KK1_010535, KK1_005205, KK1_005632, KK1_005688, KK1_006042, KK1_007235
Mostly uncharacterized, incl. Calmodulin binding protein, central domain, and (1->3)-beta-D-glucan binding: KK1_033228, KK1_033099, KK1_030844, KK1_029794, KK1_029790, KK1_029614, KK1_028333, KK1_028119, KK1_026088, KK1_024709, KK1_000324, KK1_001014, KK1_002736, KK1_002999, KK1_003284, KK1_004196, KK1_013649, KK1_022509, KK1_008427, KK1_008828, KK1_008918, KK1_010536, KK1_010535, KK1_005205, KK1_005632, KK1_005688, KK1_006042, KK1_007235
